Heparan sulfate biosynthesis in Vidua macroura

Class: Glycan metabolism. Proteins placed by automatic annotation (unreviewed entries).

Member: [heparan sulfate]-glucosamine N-sulfotransferase (EC 2.8.2.8). Genes: Ndst1 (VIDMAC_R02956, A0A852DU19)
  alpha-D-glucosaminyl-[heparan sulfate](n) + 3'-phosphoadenylyl sulfate = N-sulfo-alpha-D-glucosaminyl-[heparan sulfate](n) + adenosine 3',5'-bisphosphate + 2 H(+) [RHEA:21980]
Member: protein xylosyltransferase (EC 2.4.2.26). Genes: Xylt2 (VIDMAC_R04461, A0A852DTG4), Xylt1 (VIDMAC_R04366, A0A852E7D3)
  L-seryl-[protein] + UDP-alpha-D-xylose = 3-O-(beta-D-xylosyl)-L-seryl-[protein] + UDP + H(+) [RHEA:50192]
Other members. Genes: Ndst4 (VIDMAC_R10600, A0A852E868), Ndst2 (VIDMAC_R09100, A0A852EVJ9)
